Pathway: Biosynthesis of unsaturated fatty acids - Aneurinibacillus soli
KEGG pathway asoc01040
Organism: Aneurinibacillus soli (Prokaryotes > Bacteria > Bacilli > Aneurinibacillus)
The steps and any description are KEGG's general ones. This genome's genes are matched to them by orthology.
Class: Metabolism > Lipid metabolism

## Reactions
  Octadecanoyl-[acyl-carrier protein] => Oleoyl-[acyl-carrier protein]. Octadecanoyl-[acyl-carrier protein] + 2 Reduced ferredoxin + Oxygen + 2 H+ <=> Oleoyl-[acyl-carrier protein] + 2 Oxidized ferredoxin + 2 H2O (R03370, EC 1.14.19.2). Catalysed by acyl-[acyl-carrier protein] desaturase: desA1 (CB4_01449).
